A KEGG organism pathway
Organism: Fusobacterium hwasookii (Prokaryotes > Bacteria > Fusobacteriota > Fusobacterium)
The steps and any description are KEGG's general ones. This genome's genes are matched to them by orthology.

Reaction sequence 1:
1) Pantothenate => D-4'-Phosphopantothenate. ATP + Pantothenate <=> ADP + D-4'-Phosphopantothenate (R03018, EC 2.7.1.33). Catalysed by type III pantothenate kinase: RN87_07075.
2) D-4'-Phosphopantothenate => (R)-4'-Phosphopantothenoyl-L-cysteine. CTP + D-4'-Phosphopantothenate + L-Cysteine <=> CMP + Diphosphate + (R)-4'-Phosphopantothenoyl-L-cysteine (R04231, EC 6.3.2.5). Catalysed by phosphopantothenoylcysteine decarboxylase / phosphopantothenate---cysteine ligase: RN87_06445.
3) (R)-4'-Phosphopantothenoyl-L-cysteine => Pantetheine 4'-phosphate. (R)-4'-Phosphopantothenoyl-L-cysteine <=> Pantetheine 4'-phosphate + CO2 (R03269, EC 4.1.1.36). Catalysed by phosphopantothenoylcysteine decarboxylase / phosphopantothenate---cysteine ligase: RN87_06445.
4) Pantetheine 4'-phosphate <=> Dephospho-CoA. ATP + Pantetheine 4'-phosphate <=> Diphosphate + Dephospho-CoA (R03035, EC 2.7.7.3). Catalysed by pantetheine-phosphate adenylyltransferase: RN87_11425.
5) Dephospho-CoA => CoA. ATP + Dephospho-CoA <=> ADP + CoA (R00130, EC 2.7.1.24). Catalysed by dephospho-CoA kinase: RN87_03485.

Further reactions:
  L-Valine <=> 3-Methyl-2-oxobutanoic acid. L-Valine + 2-Oxoglutarate <=> 3-Methyl-2-oxobutanoic acid + L-Glutamate (R01214, EC 2.6.1.42). Catalysed by branched-chain amino acid aminotransferase: RN87_09830.
  3-Aminopropanal => beta-Alanine. 3-Aminopropanal + NAD+ + H2O <=> beta-Alanine + NADH + H+ (R00904, EC 1.2.1.3). Catalysed by aldehyde dehydrogenase (NAD+): RN87_05310.
  CoA + Apo-[acyl-carrier protein] => Acyl-carrier protein + Adenosine 3',5'-bisphosphate. CoA + Apo-[acyl-carrier protein] <=> Adenosine 3',5'-bisphosphate + Acyl-carrier protein (R01625, EC 2.7.8.7). Catalysed by holo-[acyl-carrier protein] synthase: RN87_05055.
  Acyl-carrier protein => Pantetheine 4'-phosphate + Apo-[acyl-carrier protein]. Acyl-carrier protein + H2O <=> Pantetheine 4'-phosphate + Apo-[acyl-carrier protein] (R01623, EC 3.1.4.14). Catalysed by acyl carrier protein phosphodiesterase: RN87_11155.
  Pyruvate => (S)-2-Acetolactate. (S)-2-Acetolactate + CO2 <=> 2 Pyruvate (R00226, EC 2.2.1.6). Catalysed by acetolactate synthase I/II/III large subunit: RN87_01985; acetolactate synthase I/III small subunit: RN87_01990.
  (S)-2-Acetolactate => (R)-2,3-Dihydroxy-3-methylbutanoate. (R)-2,3-Dihydroxy-3-methylbutanoate + NADP+ <=> (S)-2-Acetolactate + NADPH + H+ (R04439, EC 1.1.1.86). Catalysed by ketol-acid reductoisomerase: RN87_02020.
  (R)-2,3-Dihydroxy-3-methylbutanoate => 3-Methyl-2-oxobutanoic acid. (R)-2,3-Dihydroxy-3-methylbutanoate <=> 3-Methyl-2-oxobutanoic acid + H2O (R04441, EC 4.2.1.9). Catalysed by dihydroxy-acid dehydratase: RN87_01975.
  Pantetheine => Pantetheine 4'-phosphate. ATP + Pantetheine <=> ADP + Pantetheine 4'-phosphate (R02971, EC 2.7.1.33). Catalysed by type III pantothenate kinase: RN87_07075.
  N-((R)-Pantothenoyl)-L-cysteine => (R)-4'-Phosphopantothenoyl-L-cysteine. ATP + N-((R)-Pantothenoyl)-L-cysteine <=> ADP + (R)-4'-Phosphopantothenoyl-L-cysteine (R04391, EC 2.7.1.33). Catalysed by type III pantothenate kinase: RN87_07075.

The pathway described above: Pantothenate and CoA biosynthesis - Fusobacterium hwasookii
KEGG pathway fhw00770
Class: Metabolism > Metabolism of cofactors and vitamins

Modules complete in this genome:
  Valine/isoleucine biosynthesis, pyruvate => valine / 2-oxobutanoate => isoleucine (M00019)
  Coenzyme A biosynthesis, pantothenate => CoA (M00120)
